Organism: Saccharum spontaneum
Source: MapMan bin assignment (PLAZA 5.0)

Genes assigned to this bin (2):
- Sspon.05G0001150-1P
- Sspon.05G0001150-2D

MapMan bin: DNA damage response > base excision repair (BER) > uracil repair DNA glycosylase (UNG)
Identifier: 14.5.9
Parent bin: DNA damage response > base excision repair (BER)
